3-deoxy-D-manno-octulosonate biosynthesis in Legionella septentrionalis

Class: Carbohydrate biosynthesis. Proteins placed by automatic annotation (unreviewed entries).

Sub-pathway: 3-deoxy-D-manno-octulosonate from D-ribulose 5-phosphate
Step 2 of 3: 3-deoxy-8-phosphooctulonate synthase (EC 2.5.1.55). Genes: kdsA (EKM59_07520, A0A433JIF3)
  D-arabinose 5-phosphate + phosphoenolpyruvate + H2O = 3-deoxy-alpha-D-manno-2-octulosonate-8-phosphate + phosphate [RHEA:14053]
